A KEGG organism pathway
Organism: Jannaschia sp. CCS1 (Prokaryotes > Bacteria > Alphaproteobacteria > Jannaschia)
Projected from a reference pathway through KEGG orthologs, so not all of it need apply to this organism.

Reactions
  di-trans,poly-cis-Undecaprenyl diphosphate => di-trans,poly-cis-Undecaprenyl phosphate. di-trans,poly-cis-Undecaprenyl diphosphate + H2O <=> di-trans,poly-cis-Undecaprenyl phosphate + Orthophosphate (R05627, EC 3.6.1.27). Catalysed by undecaprenyl-diphosphatase: Jann_0247.

Compounds on the reference map, across all species
UDP-N-acetyl-alpha-D-glucosamine; Choline; D-Alanine; CDP-choline; Phosphatidylglycerol; CDP-glycerol; Choline phosphate; 1,2-Diacyl-sn-glycerol; CDP-ribitol; di-trans,poly-cis-Undecaprenyl diphosphate; UDP-2-acetamido-4-dehydro-2,6-dideoxyglucose; di-trans,poly-cis-Undecaprenyl phosphate; N-Acetyl-beta-D-mannosaminyl-(1->4)-N-acetyl-alpha-D-glucosaminyl-diphospho-ditrans,octacis-undecaprenol; UDP-D-glucose; UDP-D-galactose; UDP-N-acetyl-D-glucosamine; UDP-N-acetyl-D-galactosamine; UDP-N-acetyl-D-mannosamine; beta-GlcNAc-P-undecaprenol; N-Acetyl-alpha-D-glucosaminyl-diphospho-ditrans,octacis-undecaprenol; 4-O-[(2R)-1-Glycerophospho]-N-acetyl-beta-D-mannosaminyl-(1->4)-N-acetyl-alpha-D-glucosaminyl-diphospho-ditrans,octacis-undecaprenol; PolyGroP-WTA; alpha-Glycosylated WTA; Und-PP-GlcNAc-ManNAc-GroP-RboP; PolyRboP-WTA; beta-Glycosylated WTA; (Ala)1 (Glc)1 (GlcNAc)1 (Gro)1 (ManNAc)1 (Rib-ol)2 (*)1 (P)3 (PP-Und)1; (GlcNAc)1 (Gro)2 (ManNAc)1 (P)2 (PP-Und)1; (GlcNAc)1 (Gro)2 (ManNAc)1 (Rib-ol)1 (*)1 (P)3 (PP-Und)1; alpha-O-GlcNAcylated WTA; (Ala)1 (GlcNAc)2 (Gro)2 (ManNAc)1 (Rib-ol)1 (*)1 (P)3 (PP-Und)1; beta-O-GlcNAcylated WTA; (Ala)1 (GlcNAc)2 (Gro)2 (ManNAc)1 (Rib-ol)1 (*)1 (P)3 (PP-Und)1; (GlcNAc)2 (Gro)2 (ManNAc)1 (Rib-ol)1 (*)1 (P)3 (PP-Und)1; (Ala)1 (GlcNAc)2 (Gro)2 (ManNAc)1 (Rib-ol)1 (*)1 (P)3 (PP-Und)1; (Ala)1 (Glc)1 (GlcNAc)1 (Gro)2 (ManNAc)1 (*)1 (P)2 (PP-Und)1; beta-Glc-DAG; Glc2-DAG; GroP-Glc2DAG; Polyglycerolphosphate lipoteichoic acid; (DAG)1 (Glc)2 (GlcNAc)1 (Gro)2 (*)1 (P)2; (Ala)1 (DAG)1 (Glc)2 (GlcNAc)1 (Gro)2 (*)1 (P)2; alpha-Glc-DAG; GalGlc-DAG; GroP-Gal-Glc-DAG; Polyglycerolphosphate lipoteichoic acid; Und-P-Gal; (DAG)1 (Gal)2 (Glc)1 (Gro)2 (*)1 (P)2; (Ala)1 (DAG)1 (Gal)2 (Glc)1 (Gro)2 (*)1 (P)2; UDP-AATGal; (FucNAc4N)1 (PP-Und)1; (FucNAc4N)1 (Glc)1 (PP-Und)1; (FucNAc4N)1 (Glc)1 (Rib-ol)1 (P)1 (PP-Und)1; (FucNAc4N)1 (GalNAc)1 (Glc)1 (Rib-ol)1 (P)1 (PP-Und)1; (FucNAc4N)1 (GalNAc)2 (Glc)1 (Rib-ol)1 (P)1 (PP-Und)1; (Cho)1 (FucNAc4N)1 (GalNAc)2 (Glc)1 (Rib-ol)1 (P)2 (PP-Und)1; (Cho)2 (FucNAc4N)1 (GalNAc)2 (Glc)1 (Rib-ol)1 (P)3 (PP-Und)1; (Cho)4 (FucNAc4N)2 (GalNAc)4 (Glc)2 (Rib-ol)2 (*)1 (P)6 (PP-Und)1; (Cho)4 (DAG)1 (FucNAc4N)2 (GalNAc)4 (Glc)3 (Rib-ol)2 (*)1 (P)6

The pathway described above: Teichoic acid biosynthesis - Jannaschia sp. CCS1
KEGG pathway jan00552
Class: Metabolism > Glycan biosynthesis and metabolism

Teichoic acids (TAs) are a class of cell surface glycopolymers found in the cell wall of Gram-positive bacteria. They are anionic polymers consisting of glycerol phosphate (GroP) or ribitol phosphate (RboP) repeat units linked by phosphodiester bonds. There are two types of teichoic acids: wall teichoic acid (WTA), which is attached to peptidoglycan by a disaccharide linkage unit, and lipoteichoic acid (LTA), which is attached to the plasma membrane by the Glc-DAG anchor. The repat units of both WTA and LTA may further be modified by glycosyl residues and/or D-alanine esters, generating structural variations.

Related pathways
  Glycerolipid metabolism; Terpenoid backbone biosynthesis
